Asparagine biosynthesis in Kangiella koreensis DSM 16069

Genome GCF_000024085.1 (Gammaproteobacteria); 2 of 2 orthologous groups present.

- AsnA, Asparagine synthetase A (COG2502; EC 6.3.1.1): KKOR_RS02830 (WP_012800498.1, 330 aa)
  L-aspartate + NH4(+) + ATP = L-asparagine + AMP + diphosphate + H(+)
- AsnB, Asparagine synthetase B (glutamine-hydrolyzing) (COG0367; EC 6.3.5.4): KKOR_RS10310 (WP_015781065.1, 670 aa)
  L-aspartate + L-glutamine + ATP + H2O = L-asparagine + L-glutamate + AMP + diphosphate + H(+)
